Molybdopterin biosynthesis in Hymenobacter aquaticus

Class: Cofactor biosynthesis. Proteins placed by automatic annotation (unreviewed entries).

Member: molybdopterin molybdotransferase (EC 2.10.1.1). Genes: E5K00_13805 (A0A4Z0PU98)
  adenylyl-molybdopterin + molybdate = Mo-molybdopterin + AMP + H(+) [RHEA:35047]
Member: GTP 3',8-cyclase (EC 4.1.99.22). Genes: moaA (E5K00_13780, A0A4Z0PV31)
  GTP + AH2 + S-adenosyl-L-methionine = (8S)-3',8-cyclo-7,8-dihydroguanosine 5'-triphosphate + 5'-deoxyadenosine + L-methionine + A + H(+) [RHEA:49576]
Member: cyclic pyranopterin monophosphate synthase (EC 4.6.1.17). Genes: moaC (E5K00_13800, A0A4Z0PVM0)
  (8S)-3',8-cyclo-7,8-dihydroguanosine 5'-triphosphate = cyclic pyranopterin phosphate + diphosphate [RHEA:49580]
Other members. Genes: moaD (E5K00_13785, A0A4Z0PVR0)
